Organism: Ananas comosus
Source: MapMan bin assignment (PLAZA 5.0)

Genes assigned to this bin (1):
- Aco010095

MapMan bin: Protein modification > phosphorylation > CAMK protein kinase superfamily > PEP carboxylase kinase (PPCK)
Identifier: 18.4.5.7
Parent bin: Protein modification > phosphorylation > CAMK protein kinase superfamily
